NAD metabolism in Haemophilus parahaemolyticus HK385
Subsystem of AGORA2 Haemophilus parahaemolyticus HK385, a genome-scale metabolic model of Haemophilus parahaemolyticus HK385, version 2.01. It holds 10 reactions and 6 genes.
Reactions are grouped by the subsystem they have in other AGORA2 strains.

reaction | equation | compartment | EC | gene rule | PMID
NAD Kinase | ATP + Nicotinamide adenine dinucleotide -> ADP + proton + Nicotinamide adenine dinucleotide phosphate | cytoplasm | 2.7.1.23 | HMPREF1050_RS00810 | -
NAD kinase (dTTP) | dTTP + Nicotinamide adenine dinucleotide -> dTDP + proton + Nicotinamide adenine dinucleotide phosphate | cytoplasm | 2.7.1.23 | HMPREF1050_RS00810 | -
nicotinamide-nucleotide adenylyltransferase | ATP + proton + NMN -> Nicotinamide adenine dinucleotide + Diphosphate | cytoplasm | 2.7.7.1, 2.7.7.18 | HMPREF1050_RS08035 | -
NMN phosphatase | ADP + proton + NMN -> ATP + N-Ribosylnicotinamide | cytoplasm | 3.1.3.2 | HMPREF1050_RS08035 | -
Purine-Nucleoside Phosphorylase | hydrogenphosphate + N-Ribosylnicotinamide <-> proton + Nicotinamide + alpha-D-Ribose 1-phosphate | cytoplasm | 2.4.2.-, 2.4.2.1 | HMPREF1050_RS02850 | -
nucleotide phosphatase | proton + Nicotinate + alpha-D-Ribose 1-phosphate <-> Nicotinate D-ribonucleoside + hydrogenphosphate | cytoplasm | 2.4.2.1 | HMPREF1050_RS02850 | -
NAD(P) transhydrogenase (B-specific) | Nicotinamide adenine dinucleotide + Nicotinamide adenine dinucleotide phosphate - reduced <-> Nicotinamide adenine dinucleotide - reduced + Nicotinamide adenine dinucleotide phosphate | cytoplasm | 1.6.1.1 | HMPREF1050_RS05395 or HMPREF1050_RS05400 | -
NAPRTase | proton + Nicotinate + 5-Phospho-alpha-D-ribose 1-diphosphate -> Nicotinate D-ribonucleotide + Diphosphate | cytoplasm | 2.4.2.11 | - | -
Nicotinate-nucleotide dimethylbenzimidazole phosphoribosyltransferase | 5,6-Dimethylbenzimidazole + Nicotinate D-ribonucleotide -> N1-(5-Phospho-alpha-D-ribosyl)-5,6-dimethylbenzimidazole + proton + Nicotinate | cytoplasm | 2.4.2.21 | - | -
Nicotinate D-Ribonucleotide Phosphohydrolase | Water + Nicotinate D-ribonucleotide -> Nicotinate D-ribonucleoside + hydrogenphosphate | cytoplasm | 3.1.3.-, 3.1.3.5 | HMPREF1050_RS07315 | -

Genes: HMPREF1050_RS00810, HMPREF1050_RS08035, HMPREF1050_RS02850, HMPREF1050_RS07315, HMPREF1050_RS05395, HMPREF1050_RS05400